Protoheme biosynthesis in Nocardioides lianchengensis

Class: Porphyrin-containing compound metabolism. Proteins placed by automatic annotation (unreviewed entries).

Member: coproporphyrinogen III oxidase (coproporphyrin-forming) (EC 1.3.3.15). Genes: SAMN05421872_10993 (A0A1G6VXJ7)
  coproporphyrinogen III + 3 O2 = coproporphyrin III + 3 H2O2 [RHEA:43436]
Member: coproporphyrin ferrochelatase (EC 4.99.1.9). Genes: cpfC (SAMN05421872_105152, A0A1G6R6V0)
  Fe-coproporphyrin III + 2 H(+) = coproporphyrin III + Fe(2+) [RHEA:49572]
